Proline biosynthesis in Williamsoniiplasma luminosum PIMN-1

Genome GCF_002803985.1 (Mycoplasmota); 1 of 4 orthologous groups present.

- ProC, Pyrroline-5-carboxylate reductase (COG0345; EC 1.5.1.2): ELUMI_RS00115 (WP_025734515.1, 263 aa)
Not found in this genome: ProB (COG0263), ProA (COG0014), OCDMu (COG2423)
